Organism: Papaver somniferum

Inferred computationally, by protein orthology, from the curated rice pathway; names of forms and residue numbers follow that pathway's proteins.

Steps:

Step 1. dihydrokaempferol + NADPH + H+ + O2 -> dihydroquercetin + NADP+ + H2O
Inputs: dihydrokaempferol + NADPH + H+ + O2
Outputs: dihydroquercetin + NADP+ + H2O
Compartment: cytosol
Catalysed by: Homologues of flavonoid-3-hydroxylase (LOC_OS10G16974.1), flavonoid 3'-monooxygenase activity (EC 1.14.14.82)
Where:
  dihydroquercetin = (+)-taxifolin
  Homologues of flavonoid-3-hydroxylase (LOC_OS10G16974.1) = any of LOC113275817, LOC113323649, LOC113314103

Participating genes (3): LOC113275817, LOC113314103, LOC113323649

Pathway: Leucodelphinidin biosynthesis
Plant Reactome R-PSO-1119322; GO: obsolete leucoanthocyanidin biosynthetic process (GO:0051557)

Parent pathway: Secondary metabolism